Pyruvate metabolism in Yuhushiella deserti CGMCC 4 5579
Subsystem of EMBL GEMs Yuhushiella deserti CGMCC 4 5579, a genome-scale metabolic model of Yuhushiella deserti CGMCC 4 5579. It holds 11 reactions and 10 genes.
The model file names no subsystems; reactions are grouped by the subsystem or pathway that their identifiers have in BiGG, VMH, KEGG or MetaCyc, so a group may be only a fragment of its pathway.

- Acetate + ATP + CoA → Acetyl-CoA + AMP + Diphosphate in the cytosol. Acetyl-CoA synthetase (EC 6.2.1.1), encoded by WP_092533017.1 or WP_092537004.1.
- Acetaldehyde + CoA + NAD+ ⇌ Acetyl-CoA + H+ + NADH in the cytosol. Acetaldehyde dehydrogenase (acetylating) (EC 1.2.1.10), encoded by WP_092534681.1.
- Acetyl-CoA + Phosphate ⇌ Acetyl phosphate + CoA in the cytosol. Phosphotransacetylase (EC 2.3.1.8), no gene assigned.
- Ethanol + NAD+ ⇌ Acetaldehyde + H+ + NADH in the cytosol. Alcohol dehydrogenase (ethanol) (EC 1.1.1.71), encoded by WP_092531560.1 or WP_092535987.1.
- Acetol + H+ + NADPH → (S)-Propane-1,2-diol + NADP+ in the cytosol. Aldose reductase (acetol), no gene assigned.
- Reduced glutathione + D-Lactaldehyde + NAD+ ⇌ H+ + (R)-S-Lactoylglutathione + NADH in the cytosol. D-Lactaldehyde NAD+ oxidoreductase (glutathione-formylating), encoded by WP_092531560.1.
- L-Lactate + 2 Ferricytochrome c → Pyruvate + 2 Ferrocytochrome c C42H53FeN8O6S2 in the cytosol. L LACD, encoded by WP_092526741.1.
- CoA + H+ + Pyruvate + Flavodoxin (oxidized) - obsolete → Acetyl-CoA + CO2 + Flavodoxin (reduced) - obsolete in the cytosol. Pyruvate flavodoxin oxidoreductase (EC 1.2.7.-, 1.2.7.1), encoded by WP_092530416.1 and WP_092531444.1.
- H+ + H2O + 1.5 O2 + Phosphate + Pyruvate → Acetyl phosphate + CO2 + 2 Hydrogen peroxide in the cytosol. Pyruvate Oxidase (2), encoded by WP_092533908.1.
- H+ + Pyruvate → Acetaldehyde + CO2 in the cytosol. Pyruvate decarboxylase (EC 4.1.1.1), encoded by WP_092531560.1.
- H+ + Oxaloacetate → CO2 + Pyruvate in the cytosol. Oxaloacetate decarboxylase (EC 4.1.1.3), encoded by WP_092532155.1.

Genes: WP_092534681.1, WP_092533017.1, WP_092537004.1, WP_092531560.1, WP_092535987.1, WP_092526741.1, WP_092532155.1, WP_092530416.1, WP_092531444.1, WP_092533908.1